Organism: Photorhabdus namnaonensis. Proteins placed by automatic annotation (unreviewed entries).

Member: 3-phenylpropanoate dioxygenase (EC 1.14.12.19). Genes: hcaF (Phpb_03938, A0A1B8YCN1)
  3-phenylpropanoate + NADH + O2 + H(+) = 3-(cis-5,6-dihydroxycyclohexa-1,3-dien-1-yl)propanoate + NAD(+) [RHEA:20357]
  (E)-cinnamate + NADH + O2 + H(+) = (2E)-3-(cis-5,6-dihydroxycyclohexa-1,3-dien-1-yl)prop-2-enoate + NAD(+) [RHEA:25058]
Member: 3-carboxyethylcatechol 2,3-dioxygenase (EC 1.13.11.16). Genes: mhpB (Phpb_03941, A0A1B8YCJ8)
  (2E)-3-(2,3-dihydroxyphenyl)prop-2-enoate + O2 = (2Z,4E,7E)-2-hydroxy-6-oxonona-2,4,7-trienedioate + H(+) [RHEA:25054]
  3-(2,3-dihydroxyphenyl)propanoate + O2 = (2Z,4E)-2-hydroxy-6-oxonona-2,4-dienedioate + H(+) [RHEA:23840]
Other members. Genes: hcaC (Phpb_03939, A0A1B8YCU9)

Pathway: 3-phenylpropanoate degradation (aromatic compound metabolism) in Photorhabdus namnaonensis.
